A KEGG organism pathway
Organism: Pseudomonas triclosanedens (Prokaryotes > Bacteria > other Gammaproteobacteria > Pseudomonas)
Derived from the reference map by orthology, which does not show that the pathway is active here.

Reaction sequence 1
1) Chorismate <=> 4-Hydroxybenzoate. 4-Hydroxybenzoate + Pyruvate <=> Chorismate (R01302, EC 4.1.3.40). Catalysed by chorismate lyase: OU419_27875.
2) 4-Hydroxybenzoate + all-trans-Polyprenyl diphosphate => 4-Hydroxy-3-polyprenylbenzoate. all-trans-Polyprenyl diphosphate + 4-Hydroxybenzoate <=> 4-Hydroxy-3-polyprenylbenzoate + Diphosphate (R05000, EC 2.5.1.39). Catalysed by 4-hydroxybenzoate polyprenyltransferase: ubiA (OU419_27880).
3) 4-Hydroxy-3-polyprenylbenzoate => 2-Polyprenylphenol. 2-Polyprenylphenol + CO2 <=> 4-Hydroxy-3-polyprenylbenzoate (R04985, EC 4.1.1.98). Catalysed by 4-hydroxy-3-polyprenylbenzoate decarboxylase: ubiD (OU419_01735); flavin prenyltransferase: ubiX (OU419_04415).
4) 2-Polyprenylphenol => 2-Polyprenyl-6-hydroxyphenol. 2-Polyprenylphenol + NADPH + H+ + Oxygen <=> 2-Polyprenyl-6-hydroxyphenol + NADP+ + H2O (R08768, EC 1.14.13.240). Catalysed by 2-polyprenylphenol 6-hydroxylase: OU419_01865.
5) 2-Polyprenyl-6-hydroxyphenol => 2-Polyprenyl-6-methoxyphenol. 2-Polyprenyl-6-hydroxyphenol + S-Adenosyl-L-methionine <=> 2-Polyprenyl-6-methoxyphenol + S-Adenosyl-L-homocysteine (R08769, EC 2.1.1.222). Catalysed by 2-polyprenyl-6-hydroxyphenyl methylase / 3-demethylubiquinone-9 3-methyltransferase: ubiG (OU419_09320).
6) 2-Polyprenyl-6-methoxyphenol => 2-Methoxy-6-all-trans-polyprenyl-1,4-benzoquinol. 2-Polyprenyl-6-methoxyphenol + Oxygen <=> 2-Methoxy-6-all-trans-polyprenyl-1,4-benzoquinol + H2O (R12658, EC 1.14.13.-). Catalysed by 2-octaprenyl-6-methoxyphenol hydroxylase: ubiH (OU419_01855).
7) 2-Methoxy-6-all-trans-polyprenyl-1,4-benzoquinol => 5-Methoxy-2-methyl-3-(all-trans-polyprenyl)benzene-1,4-diol. S-Adenosyl-L-methionine + 2-Methoxy-6-all-trans-polyprenyl-1,4-benzoquinol <=> S-Adenosyl-L-homocysteine + 5-Methoxy-2-methyl-3-(all-trans-polyprenyl)benzene-1,4-diol (R09737, EC 2.1.1.201). Catalysed by demethylmenaquinone methyltransferase / 2-methoxy-6-polyprenyl-1,4-benzoquinol methylase: ubiE (OU419_02420).
8) 5-Methoxy-2-methyl-3-(all-trans-polyprenyl)benzene-1,4-diol => 3-Demethylubiquinol. 5-Methoxy-2-methyl-3-(all-trans-polyprenyl)benzene-1,4-diol + Reduced acceptor + Oxygen <=> 3-Demethylubiquinol + Acceptor + H2O (R12067, EC 1.14.99.60). Catalysed by 3-demethoxyubiquinol 3-hydroxylase: coq7 (OU419_03135).
9) 3-Demethylubiquinol => Ubiquinol. S-Adenosyl-L-methionine + 3-Demethylubiquinol <=> S-Adenosyl-L-homocysteine + Ubiquinol (R12657, EC 2.1.1.64). Catalysed by 2-polyprenyl-6-hydroxyphenyl methylase / 3-demethylubiquinone-9 3-methyltransferase: ubiG.

Further reactions
  1,4-Dihydroxy-2-naphthoyl-CoA => 1,4-Dihydroxy-2-naphthoate. 1,4-Dihydroxy-2-naphthoyl-CoA + H2O <=> 1,4-Dihydroxy-2-naphthoate + CoA (R07262, EC 3.1.2.28). Catalysed by 1,4-dihydroxy-2-naphthoyl-CoA hydrolase: OU419_11140.
  Demethylmenaquinol => Menaquinol. Demethylmenaquinol + S-Adenosyl-L-methionine <=> Menaquinol + S-Adenosyl-L-homocysteine (R09736, EC 2.1.1.163). Catalysed by demethylmenaquinone methyltransferase / 2-methoxy-6-polyprenyl-1,4-benzoquinol methylase: ubiE.
  Phylloquinone => Phylloquinol. Phylloquinone + NADH + H+ <=> Phylloquinol + NAD+ (R03816, EC 1.6.5.2). Catalysed by NAD(P)H dehydrogenase (quinone): OU419_20585, OU419_28440; NAD(P)H dehydrogenase (quinone): wrbA (OU419_08360).
  Links 2-Polyprenyl-3-methyl-6-methoxy-1,4-benzoquinone and 2-Polyprenyl-3-methyl-5-hydroxy-6-methoxy-1,4-benzoquinone. 2-Polyprenyl-3-methyl-6-methoxy-1,4-benzoquinone + Reduced acceptor + Oxygen <=> 2-Polyprenyl-3-methyl-5-hydroxy-6-methoxy-1,4-benzoquinone + Acceptor + H2O (R08775, EC 1.14.13.-). Catalysed by 3-demethoxyubiquinol 3-hydroxylase: coq7.
  Menaquinone => Menaquinol. Menaquinone + H+ + NADH <=> Menaquinol + NAD+ (R02964, EC 1.6.5.2). Catalysed by NAD(P)H dehydrogenase (quinone): OU419_20585, OU419_28440; NAD(P)H dehydrogenase (quinone): wrbA.
  3-(4-Hydroxyphenyl)pyruvate => Homogentisate. 3-(4-Hydroxyphenyl)pyruvate + Oxygen <=> Homogentisate + CO2 (R02521, EC 1.13.11.27). Catalysed by 4-hydroxyphenylpyruvate dioxygenase: hppD (OU419_20510).
  4-Hydroxybenzoyl-CoA => 4-Hydroxybenzoate. 4-Hydroxybenzoyl-CoA + H2O <=> 4-Hydroxybenzoate + CoA (R01301, EC 3.1.2.23). Catalysed by 4-hydroxybenzoyl-CoA thioesterase: ybgC (OU419_08470).
  2-Polyprenyl-6-methoxyphenol + Oxygen <=> 2-Polyprenyl-6-methoxy-1,4-benzoquinone + H2O (R08773, EC 1.14.13.-). Catalysed by 2-octaprenyl-6-methoxyphenol hydroxylase: ubiH.
  2-Polyprenyl-6-methoxy-1,4-benzoquinone + S-Adenosyl-L-methionine <=> 2-Polyprenyl-3-methyl-6-methoxy-1,4-benzoquinone + S-Adenosyl-L-homocysteine (R08774). Catalysed by demethylmenaquinone methyltransferase / 2-methoxy-6-polyprenyl-1,4-benzoquinol methylase: ubiE.

Compounds on the reference map, across all species
L-Tyrosine; 4-Hydroxybenzoate; p-Coumaroyl-CoA; Chorismate; Geranyl diphosphate; Geranylgeranyl diphosphate; Ubiquinol; trans-Cinnamate; Homogentisate; 4-Coumarate; Menaquinone; Isochorismate; 3-(4-Hydroxyphenyl)pyruvate; Phylloquinone; alpha-Tocopherol; gamma-Tocopherol; 2-Succinylbenzoate; 4-Hydroxybenzoyl-CoA; 2-Succinylbenzoyl-CoA; Phylloquinol; 1,4-Dihydroxy-2-naphthoate; (R)-3-(4-Hydroxyphenyl)lactate; 4-(beta-D-Glucosyloxy)benzoate; all-trans-Nonaprenyl diphosphate; Phytyl diphosphate; 2-Polyprenylphenol; (1R,6R)-6-Hydroxy-2-succinylcyclohexa-2,4-diene-1-carboxylate; Menaquinol; all-trans-Polyprenyl diphosphate; 4-Hydroxy-3-polyprenylbenzoate; Vitamin K1 epoxide; Spirodilactone; Geranylhydroquinone; 2-Phytyl-1,4-naphthoquinone; delta-Tocopherol; beta-Tocopherol; alpha-Tocotrienol; beta-Tocotrienol; gamma-Tocotrienol; delta-Tocotrienol; 1,4-Dihydroxy-2-naphthoyl-CoA; 2-Methyl-6-phytylquinol; 2,3-Dimethyl-5-phytylquinol; 2-Succinyl-5-enolpyruvyl-6-hydroxy-3-cyclohexene-1-carboxylate; Plastoquinol-9; Futalosine; Dehypoxanthine futalosine; Cyclic dehypoxanthine futalosine; 1,4-Dihydroxy-6-naphthoate; Shikonin; 2-Polyprenyl-6-hydroxyphenol; 2-Polyprenyl-6-methoxyphenol; 3,4-Dihydroxy-5-polyprenylbenzoate; 3-Methoxy-4-hydroxy-5-polyprenylbenzoate; 2-Methyl-6-solanyl-1,4-benzoquinol; Geranyl-hydroxybenzoate; 3''-Hydroxy-geranylhydroquinone; Deoxyshikonin; Dihydroechinofuran; Dihydroshikonofuran; Demethylmenaquinol; 2-Methoxy-6-all-trans-polyprenyl-1,4-benzoquinol; 5-Methoxy-2-methyl-3-(all-trans-polyprenyl)benzene-1,4-diol; 2,3-Epoxymenaquinone; 6-Geranylgeranyl-2-methylbenzene-1,4-diol; 6-Geranylgeranyl-2,3-dimethylbenzene-1,4-diol; 3-[(1-Carboxyvinyl)oxy]benzoate; 6-Amino-6-deoxyfutalosine; Demethylphylloquinol; 3-Demethylubiquinol; 2-Carboxy-1,4-naphthoquinone

Name of this pathway: Ubiquinone and other terpenoid-quinone biosynthesis - Pseudomonas triclosanedens
KEGG pathway ptrl00130
Class: Metabolism > Metabolism of cofactors and vitamins

Ubiquinone (UQ), also called coenzyme Q, and plastoquinone (PQ) are electron carriers in oxidative phosphorylation and photosynthesis, respectively. The quinoid nucleus of ubiquinone is derived from the shikimate pathway; 4-hydroxybenzoate is directly formed from chorismate in bacteria, while it can be formed from either chorismate or tyrosine in yeast. The following biosynthesis of terpenoid moiety involves reactions of prenylation, decarboxylation, and three hydroxylations alternating with three methylations. The order of these reactions are somewhat different between bacteria and yeast. Phylloquinone (vitamin K1), menaquinone (vitamin K2), and tocopherol (vitamin E) are fat-soluble vitamins. Phylloquinone is a compound present in all photosynthetic plants serving as a cofactor for photosystem I-mediated electron transport. Menaquinone is an obligatory component of the electron-transfer pathway in bacteria.

Modules complete in this genome
  Ubiquinone biosynthesis, prokaryotes, chorismate (+ polyprenyl-PP) => ubiquinol (M00117)

Related pathways
  Oxidative phosphorylation; Phenylalanine, tyrosine and tryptophan biosynthesis; Terpenoid backbone biosynthesis
